Tetrahydrofolate biosynthesis in Corynebacterium kroppenstedtii DSM 44385

Class: Cofactor biosynthesis. Proteins placed by automatic annotation (unreviewed entries).

Sub-pathway: 2-amino-4-hydroxy-6-hydroxymethyl-7,8-dihydropteridine diphosphate from 7,8-dihydroneopterin triphosphate
Step 4 of 4: 2-amino-4-hydroxy-6-hydroxymethyldihydropteridine diphosphokinase (EC 2.7.6.3); dihydroneopterin aldolase (EC 4.1.2.25); 7,8-dihydroneopterin oxygenase (EC 1.13.11.81). Genes: folXK (ckrop_1648, C4LKL8)
  6-hydroxymethyl-7,8-dihydropterin + ATP = (7,8-dihydropterin-6-yl)methyl diphosphate + AMP + H(+) [RHEA:11412]
  7,8-dihydroneopterin = 6-hydroxymethyl-7,8-dihydropterin + glycolaldehyde [RHEA:10540]
  7,8-dihydroneopterin + O2 = 7,8-dihydroxanthopterin + glycolaldehyde + formate + H(+) [RHEA:45332]

Sub-pathway: 7,8-dihydrofolate from 2-amino-4-hydroxy-6-hydroxymethyl-7,8-dihydropteridine diphosphate and 4-aminobenzoate
Step 1 of 2: dihydropteroate synthase (EC 2.5.1.15). Genes: folP2 (ckrop_1649, C4LKL9)
  (7,8-dihydropterin-6-yl)methyl diphosphate + 4-aminobenzoate = 7,8-dihydropteroate + diphosphate [RHEA:19949]

Not placed at a step:
Other members. Genes: folA (ckrop_0460, C4LHD2)
